Pyruvate oxidation in Spirochaeta africana DSM 8902

Genome GCF_000242595.2 (Spirochaetota); 7 of 10 orthologous groups present.

- AcoB, Pyruvate/2-oxoglutarate/acetoin dehydrogenase complex, dehydrogenase (E1) component, beta subunit (COG0022; EC 1.2.4.1): SPIAF_RS08915 (WP_014455842.1, 323 aa), SPIAF_RS12405 (WP_014456515.1, 1209 aa)
- AceF, Pyruvate/2-oxoglutarate dehydrogenase complex, dihydrolipoamide acyltransferase (E2) component (COG0508; EC 2.3.1.12): SPIAF_RS08910 (WP_014455841.1, 459 aa), SPIAF_RS12405 (WP_014456515.1, 1209 aa)
- PorA, Pyruvate:ferredoxin oxidoreductase or related 2-oxoacid:ferredoxin oxidoreductase, alpha subunit (COG0674; EC 1.2.7.1): SPIAF_RS02715 (WP_014454638.1, 1066 aa)
- PorB, Pyruvate:ferredoxin oxidoreductase or related 2-oxoacid:ferredoxin oxidoreductase, beta subunit (COG1013; EC 1.2.7.1): SPIAF_RS02715 (WP_014454638.1, 1066 aa)
- PorG, Pyruvate:ferredoxin oxidoreductase or related 2-oxoacid:ferredoxin oxidoreductase, gamma subunit (COG1014; EC 1.2.7.1): SPIAF_RS02715 (WP_014454638.1, 1066 aa)
- AcoA, TPP-dependent pyruvate or acetoin dehydrogenase subunit alpha (COG1071; EC 1.2.4.1): SPIAF_RS08920 (WP_014455843.1, 334 aa), SPIAF_RS12405 (WP_014456515.1, 1209 aa)
- PflD, Pyruvate-formate lyase (COG1882; EC 2.3.1.54): SPIAF_RS11995 (WP_014456434.1, 753 aa)
Not found in this genome: PorD (COG1144), AceE (COG2609), PDC1 (COG3961)
